A KEGG organism pathway
Organism: Zootermopsis nevadensis (dampwood termite) (Eukaryotes > Animals > Insects > other Insecta)
Projected from a reference pathway through KEGG orthologs, so not all of it need apply to this organism.

## Reactions
- Morphine (BAN) => Morphine-3-glucuronide. Morphine + UDP-glucuronate <=> Morphine-3-glucuronide + UDP (R08262, EC 2.4.1.17). Catalysed by glucuronosyltransferase: 110829084, 110829089, 110828730, 110828731, 110828732, 110828733, 110828736, 110828749, 110838720, 110826506, 110836234, 110840274, 110840275, 110841222.
- Morphine (BAN) => Morphine-6-glucuronide. Morphine + UDP-glucuronate <=> Morphine-6-glucuronide + UDP (R08263, EC 2.4.1.17). Catalysed by glucuronosyltransferase: 110829084, 110829089, 110828730, 110828731, 110828732, 110828733, 110828736, 110828749, 110838720, 110826506, 110836234, 110840274, 110840275, 110841222.
- Codeine (USP) => Codeine-6-glucuronide. UDP-glucuronate + Codeine <=> UDP + Codeine-6-glucuronide (R08261, EC 2.4.1.17). Catalysed by glucuronosyltransferase: 110829084, 110829089, 110828730, 110828731, 110828732, 110828733, 110828736, 110828749, 110838720, 110826506, 110836234, 110840274, 110840275, 110841222.
- Aldophosphamide => 4-Glutathionyl cyclophosphamide. Aldophosphamide + Glutathione <=> 4-Glutathionyl cyclophosphamide + H2O (R08280, EC 2.5.1.18). Catalysed by glutathione S-transferase: 110828570, 110833285, 110836648, 110831483, Mgstl (110840455), 110840492, 110840495; prostaglandin-H2 D-isomerase / glutathione transferase: 110837735, 110826820.
- Aldophosphamide => Alcophosphamide. Aldophosphamide + NADH + H+ <=> Alcophosphamide + NAD+ (R08281, EC 1.1.1.1). Catalysed by S-(hydroxymethyl)glutathione dehydrogenase / alcohol dehydrogenase: Fdh (110834779).
- 2-Phenyl-1,3-propanediol monocarbamate => 3-Carbamoyl-2-phenylpropionaldehyde. 2-Phenyl-1,3-propanediol monocarbamate + NAD+ <=> 3-Carbamoyl-2-phenylpropionaldehyde + NADH + H+ (R08306, EC 1.1.1.1). Catalysed by S-(hydroxymethyl)glutathione dehydrogenase / alcohol dehydrogenase: Fdh.
- 4-Hydroxy-5-phenyltetrahydro-1,3-oxazin-2-one => 5-Phenyl-1,3-oxazinane-2,4-dione. 4-Hydroxy-5-phenyltetrahydro-1,3-oxazin-2-one + NAD+ <=> 5-Phenyl-1,3-oxazinane-2,4-dione + NADH + H+ (R08310, EC 1.1.1.1). Catalysed by S-(hydroxymethyl)glutathione dehydrogenase / alcohol dehydrogenase: Fdh.
- Didemethylcitalopram => Citalopram aldehyde. Didemethylcitalopram + H2O + Oxygen <=> Citalopram aldehyde + Ammonia + Hydrogen peroxide (R08348, EC 1.4.3.4). Catalysed by monoamine oxidase: 110831984, shps (110838961).
- Demethylcitalopram => Citalopram aldehyde. Demethylcitalopram + Oxygen + H2O <=> Citalopram aldehyde + Methylamine + Hydrogen peroxide (R08347, EC 1.4.3.4). Catalysed by monoamine oxidase: 110831984, shps.
- Citalopram (USP/INN) => Citalopram aldehyde. Citalopram + Oxygen + H2O <=> Citalopram aldehyde + Dimethylamine + Hydrogen peroxide (R08346, EC 1.4.3.4). Catalysed by monoamine oxidase: 110831984, shps.

The pathway described above: Drug metabolism - cytochrome P450 - Zootermopsis nevadensis (dampwood termite)
KEGG pathway zne00982
Class: Metabolism > Xenobiotics biodegradation and metabolism
